fwgem Scytosiphon promiscuus MALE: D-myo-inositol (3,4,5,6)-tetrakisphosphate biosynthesis
Organism: Scytosiphon promiscuus
3 reactions and 4 genes.

reaction | equation | compartment | EC | gene rule | PMID
ATP:1D-myo-inositol-1,3,4-trisphosphate 6-phosphotransferase | D-myo-inositol (1,3,4)-trisphosphate + ATP → H+ + D-myo-inositol (1,3,4,6)-tetrakisphosphate + ADP | cytosol | - | (S_promiscuus_M_contig14_3019_1) or (S_promiscuus_M_contig20_5903_1) or (S_promiscuus_M_contig57_15737_1) | -
ATP:1D-myo-inositol-1,3,4,6-tetrakisphosphate 5-phosphotransferase | D-myo-inositol (1,3,4,6)-tetrakisphosphate + ATP → H+ + D-myo-inositol 1,3,4,5,6-pentakisphosphate + ADP | cytosol | - | S_promiscuus_M_contig23_6704_1 | -
ATP:1D-myo-inositol-3,4,5,6-tetrakisphosphate 1-phosphotransferase | D-myo-inositol (3,4,5,6)-tetrakisphosphate + ATP ⇌ H+ + D-myo-inositol 1,3,4,5,6-pentakisphosphate + ADP | cytosol | - | (S_promiscuus_M_contig57_15737_1) or (S_promiscuus_M_contig20_5903_1) | -

Genes: S_promiscuus_M_contig14_3019_1, S_promiscuus_M_contig20_5903_1, S_promiscuus_M_contig57_15737_1, S_promiscuus_M_contig23_6704_1